One subsystem of EMBL GEMs Kiritimatiella glycovorans L21 Fru AB, a genome-scale metabolic model of Kiritimatiella glycovorans L21 Fru AB: 4 reactions and 2 genes.
The model file names no subsystems; reactions are grouped by the subsystem or pathway that their identifiers have in BiGG, VMH, KEGG or MetaCyc, so a group may be only a fragment of its pathway.

reaction | equation | compartment | EC | gene rule | PMID
Alpha-glucuronidase, de-branching xylan | H2O + Xylan (4 backbone units, 1 glcur side chain) ⇌ D-Glucuronate + Xylotetraose | cytosol | - | WP_082116678.1 | -
Exo-xylosidase | 3 H2O + Xylotetraose ⇌ 4 D-Xylose | cytosol | - | WP_082116443.1 | -
Exo-xylosidase | 2 H2O + Xylotriose ⇌ 3 D-Xylose | cytosol | - | WP_082116443.1 | -
Exo-xylosidase | H2O + Xylobiose ⇌ 2 D-Xylose | cytosol | - | WP_082116443.1 | -

Genes: WP_082116678.1, WP_082116443.1

Subsystem: Xylan Metabolism